Heme biosynthesis in Candidatus Aenigmarchaeota archaeon

Genome GCA_016432325.1 (Other_Archaea); 2 of 14 orthologous groups present.

- GlnS, Glutamyl-tRNA synthetase (COG0008; EC 6.1.1.17): HYS81_02465 (QQG40249.1, 557 aa)
  tRNA(Glu) + L-glutamate + ATP = L-glutamyl-tRNA(Glu) + AMP + diphosphate
- HemL, Glutamate-1-semialdehyde aminotransferase (COG0001; EC 5.4.3.8): HYS81_03855 (QQG39493.1, 452 aa)
  (S)-4-amino-5-oxopentanoate = 5-aminolevulinate
Not found in this genome: HemA (COG0373), HemB (COG0113), HemC (COG0181), HemD (COG1587), HemE (COG0407), HemF (COG0408), HemN (COG0635), FldA (COG0716), HemY (COG1232), HemJ (COG1981), HemH (COG0276), CysG2 (COG1648)
